transport > sugars
Eucalyptus grandis, MapMan bin assignment (MapMan 3, Phytozome 201)

Identifier: 34.2
Parent bin: transport
Child terms with annotated genes: transport > sugars > sucrose (4)

Genes assigned to this bin (106):
EUGRSUZ_A02909 EUGRSUZ_B00845 EUGRSUZ_B02017 EUGRSUZ_B02019 EUGRSUZ_B02020 EUGRSUZ_B02026 EUGRSUZ_C03839 EUGRSUZ_C03840 EUGRSUZ_E01750 EUGRSUZ_E03693 EUGRSUZ_E03809 EUGRSUZ_F00319 EUGRSUZ_F00320 EUGRSUZ_F02212 EUGRSUZ_G00231 EUGRSUZ_G00341 EUGRSUZ_H00045 EUGRSUZ_H01551 EUGRSUZ_H01584 EUGRSUZ_H04440 EUGRSUZ_K00179 EUGRSUZ_K00964 EUGRSUZ_K00965 EUGRSUZ_K00968 EUGRSUZ_L01459
EUGRSUZ_L02540 LOC104414856 LOC104415514 LOC104415515 LOC104415678 LOC104415894 LOC104416061 LOC104416472 LOC104416601 LOC104417383 LOC104417384 LOC104417386 LOC104417685 LOC104418823 LOC104419047 LOC104419152 LOC104419416 LOC104419559 LOC104419561 LOC104419737 LOC104419738 LOC104419740 LOC104419741 LOC104422398 LOC104422553
LOC104424358 LOC104424359 LOC104424729 LOC104424890 LOC104424892 LOC104424893 LOC104425868 LOC104427221 LOC104427605 LOC104432344 LOC104432345 LOC104432346 LOC104432350 LOC104432351 LOC104432352 LOC104432354 LOC104432355 LOC104434655 LOC104435161 LOC104435303 LOC104435306 LOC104435960 LOC104436744 LOC104438430 LOC104441267
LOC104441268 LOC104441271 LOC104441272 LOC104443971 LOC104444849 LOC104445265 LOC104445616 LOC104445618 LOC104445619 LOC104447530 LOC104447945 LOC104448951 LOC104449016 LOC104449443 LOC104449891 LOC104450334 LOC104452642 LOC104453491 LOC104454934 LOC104456269 LOC104456874 LOC104457045 LOC104457051 LOC104457053 LOC104457054
LOC104457068 XM_030625614.1 XM_030628523.1 XM_030632326.1 XM_030635370.1 XM_030647665.1

Further genes annotated to more specific terms (4):
LOC104450795, LOC104450783, LOC104433612, LOC104450785
